Taurine and hypotaurine metabolism - Sphingopyxis alaskensis
KEGG pathway sal00430
Organism: Sphingopyxis alaskensis (Prokaryotes > Bacteria > Alphaproteobacteria > Sphingopyxis)
Derived from the reference map by orthology, which does not show that the pathway is active here.
Class: Metabolism > Metabolism of other amino acids

Reactions:
  L-Glutamate => 2-Oxoglutarate. L-Glutamate + NAD+ + H2O <=> 2-Oxoglutarate + Ammonia + NADH + H+ (R00243, EC 1.4.1.2). Catalysed by glutamate dehydrogenase: Sala_2258.
  Taurine => 5-L-Glutamyl-taurine. (5-L-Glutamyl)-peptide + Taurine <=> Peptide + 5-L-Glutamyl-taurine (R01687, EC 2.3.2.2). Catalysed by gamma-glutamyltranspeptidase / glutathione hydrolase: Sala_0681, Sala_1982.
  L-Alanine <=> Pyruvate. L-Alanine + NAD+ + H2O <=> Pyruvate + Ammonia + NADH + H+ (R00396, EC 1.4.1.1). Catalysed by alanine dehydrogenase: Sala_0558.
